Protein translocation > chloroplast > outer envelope TOC translocation system > translocation channel (Toc75-III)
Coffea canephora, MapMan bin assignment (PLAZA 5.0)

Identifier: 23.1.2.1
Parent bin: Protein translocation > chloroplast > outer envelope TOC translocation system

Genes assigned to this bin (1):
- Cc01_g13290
